# Fatty acid biosynthesis - Chitinophaga horti
KEGG pathway chor00061
Organism: Chitinophaga horti (Prokaryotes > Bacteria > Bacteroidota > Chitinophaga)
The steps and any description are KEGG's general ones. This genome's genes are matched to them by orthology.
Only part of this genome's gene assignments is listed here.
Class: Metabolism > Lipid metabolism

## Fatty acid biosynthesis, elongation (module M00083, complete in this genome)
1. Acetyl-[acyl-carrier protein] + Malonyl-[acyl-carrier protein] => Acetoacetyl-[acp]. Acetyl-[acyl-carrier protein] + Malonyl-[acyl-carrier protein] <=> Acetoacetyl-[acp] + CO2 + Acyl-carrier protein (R04355, EC 2.3.1.179, 2.3.1.41). Catalysed by 3-oxoacyl-[acyl-carrier-protein] synthase I: MKQ68_02045, MKQ68_02075, MKQ68_02100, MKQ68_17200; 3-oxoacyl-[acyl-carrier-protein] synthase II: fabF (MKQ68_04530), fabF (MKQ68_19370), fabF (MKQ68_24085).
2. Acetoacetyl-[acp] <=> (3R)-3-Hydroxybutanoyl-[acyl-carrier protein]. (3R)-3-Hydroxybutanoyl-[acyl-carrier protein] + NADP+ <=> Acetoacetyl-[acp] + NADPH + H+ (R04533, EC 1.1.1.100). Catalysed by 3-oxoacyl-[acyl-carrier protein] reductase: fabG (MKQ68_02040), MKQ68_20775, fabG (MKQ68_22990).
3. (3R)-3-Hydroxybutanoyl-[acyl-carrier protein] <=> But-2-enoyl-[acyl-carrier protein]. (3R)-3-Hydroxybutanoyl-[acyl-carrier protein] <=> But-2-enoyl-[acyl-carrier protein] + H2O (R04428, EC 4.2.1.59). Catalysed by 3-hydroxyacyl-[acyl-carrier-protein] dehydratase: MKQ68_02125; UDP-3-O-[3-hydroxymyristoyl] N-acetylglucosamine deacetylase / 3-hydroxyacyl-[acyl-carrier-protein] dehydratase: MKQ68_24780.
4. But-2-enoyl-[acyl-carrier protein] <=> Butyryl-[acp]. Butyryl-[acp] + NAD+ <=> But-2-enoyl-[acyl-carrier protein] + NADH + H+ (R04429, EC 1.3.1.9). Catalysed by enoyl-[acyl-carrier protein] reductase I: MKQ68_00535; enoyl-[acyl-carrier protein] reductase II: MKQ68_18645. Alternatively: Butyryl-[acp] + NADP+ <=> But-2-enoyl-[acyl-carrier protein] + NADPH + H+ (R04430, EC 1.3.1.10). Catalysed by enoyl-[acyl-carrier protein] reductase I: MKQ68_00535.
5. Butyryl-[acp] + Malonyl-[acyl-carrier protein] => 3-Oxohexanoyl-[acp]. Butyryl-[acp] + Malonyl-[acyl-carrier protein] <=> 3-Oxohexanoyl-[acp] + CO2 + Acyl-carrier protein (R04952, EC 2.3.1.179, 2.3.1.41). Catalysed by 3-oxoacyl-[acyl-carrier-protein] synthase I: MKQ68_02045, MKQ68_02075, MKQ68_02100, MKQ68_17200; 3-oxoacyl-[acyl-carrier-protein] synthase II: fabF.
6. 3-Oxohexanoyl-[acp] <=> (3R)-3-Hydroxyhexanoyl-[acyl-carrier protein]. (3R)-3-Hydroxyhexanoyl-[acyl-carrier protein] + NADP+ <=> 3-Oxohexanoyl-[acp] + NADPH + H+ (R04953, EC 1.1.1.100). Catalysed by 3-oxoacyl-[acyl-carrier protein] reductase: fabG, MKQ68_20775.
7. (3R)-3-Hydroxyhexanoyl-[acyl-carrier protein] <=> trans-Hex-2-enoyl-[acp]. (3R)-3-Hydroxyhexanoyl-[acyl-carrier protein] <=> trans-Hex-2-enoyl-[acp] + H2O (R04954, EC 4.2.1.59). Catalysed by 3-hydroxyacyl-[acyl-carrier-protein] dehydratase: MKQ68_02125; UDP-3-O-[3-hydroxymyristoyl] N-acetylglucosamine deacetylase / 3-hydroxyacyl-[acyl-carrier-protein] dehydratase: MKQ68_24780.
8. trans-Hex-2-enoyl-[acp] <=> Hexanoyl-[acp]. Hexanoyl-[acp] + NAD+ <=> trans-Hex-2-enoyl-[acp] + NADH + H+ (R04955, EC 1.3.1.9). Catalysed by enoyl-[acyl-carrier protein] reductase I: MKQ68_00535; enoyl-[acyl-carrier protein] reductase II: MKQ68_18645. Alternatively: Hexanoyl-[acp] + NADP+ <=> trans-Hex-2-enoyl-[acp] + NADPH + H+ (R04956, EC 1.3.1.10). Catalysed by enoyl-[acyl-carrier protein] reductase I: MKQ68_00535.
9. Hexanoyl-[acp] + Malonyl-[acyl-carrier protein] => 3-Oxooctanoyl-[acp]. Hexanoyl-[acp] + Malonyl-[acyl-carrier protein] <=> 3-Oxooctanoyl-[acp] + CO2 + Acyl-carrier protein (R04957, EC 2.3.1.179, 2.3.1.41). Catalysed by 3-oxoacyl-[acyl-carrier-protein] synthase I: MKQ68_02045, MKQ68_02075, MKQ68_02100, MKQ68_17200; 3-oxoacyl-[acyl-carrier-protein] synthase II: fabF.
10. 3-Oxooctanoyl-[acp] <=> (3R)-3-Hydroxyoctanoyl-[acyl-carrier protein]. (3R)-3-Hydroxyoctanoyl-[acyl-carrier protein] + NADP+ <=> 3-Oxooctanoyl-[acp] + NADPH + H+ (R04536, EC 1.1.1.100). Catalysed by 3-oxoacyl-[acyl-carrier protein] reductase: fabG, MKQ68_20775.
11. (3R)-3-Hydroxyoctanoyl-[acyl-carrier protein] <=> trans-Oct-2-enoyl-[acp]. (3R)-3-Hydroxyoctanoyl-[acyl-carrier protein] <=> trans-Oct-2-enoyl-[acp] + H2O (R04537, EC 4.2.1.59). Catalysed by 3-hydroxyacyl-[acyl-carrier-protein] dehydratase: MKQ68_02125; UDP-3-O-[3-hydroxymyristoyl] N-acetylglucosamine deacetylase / 3-hydroxyacyl-[acyl-carrier-protein] dehydratase: MKQ68_24780.
12. trans-Oct-2-enoyl-[acp] <=> Octanoyl-[acp]. Octanoyl-[acp] + NAD+ <=> trans-Oct-2-enoyl-[acp] + NADH + H+ (R04958, EC 1.3.1.9). Catalysed by enoyl-[acyl-carrier protein] reductase I: MKQ68_00535; enoyl-[acyl-carrier protein] reductase II: MKQ68_18645. Alternatively: Octanoyl-[acp] + NADP+ <=> trans-Oct-2-enoyl-[acp] + NADPH + H+ (R04959, EC 1.3.1.10). Catalysed by enoyl-[acyl-carrier protein] reductase I: MKQ68_00535.
13. Octanoyl-[acp] + Malonyl-[acyl-carrier protein] => 3-Oxodecanoyl-[acp]. Octanoyl-[acp] + Malonyl-[acyl-carrier protein] <=> 3-Oxodecanoyl-[acp] + CO2 + Acyl-carrier protein (R04960, EC 2.3.1.179, 2.3.1.41). Catalysed by 3-oxoacyl-[acyl-carrier-protein] synthase I: MKQ68_02045, MKQ68_02075, MKQ68_02100, MKQ68_17200; 3-oxoacyl-[acyl-carrier-protein] synthase II: fabF.
14. 3-Oxodecanoyl-[acp] <=> (3R)-3-Hydroxydecanoyl-[acyl-carrier protein]. (3R)-3-Hydroxydecanoyl-[acyl-carrier protein] + NADP+ <=> 3-Oxodecanoyl-[acp] + NADPH (R04534, EC 1.1.1.100). Catalysed by 3-oxoacyl-[acyl-carrier protein] reductase: fabG, MKQ68_20775.
15. (3R)-3-Hydroxydecanoyl-[acyl-carrier protein] <=> trans-Dec-2-enoyl-[acp]. (3R)-3-Hydroxydecanoyl-[acyl-carrier protein] <=> trans-Dec-2-enoyl-[acp] + H2O (R04535, EC 4.2.1.59). Catalysed by 3-hydroxyacyl-[acyl-carrier-protein] dehydratase: MKQ68_02125; UDP-3-O-[3-hydroxymyristoyl] N-acetylglucosamine deacetylase / 3-hydroxyacyl-[acyl-carrier-protein] dehydratase: MKQ68_24780.
16. trans-Dec-2-enoyl-[acp] <=> Decanoyl-[acp]. Decanoyl-[acp] + NAD+ <=> trans-Dec-2-enoyl-[acp] + NADH + H+ (R04961, EC 1.3.1.9). Catalysed by enoyl-[acyl-carrier protein] reductase I: MKQ68_00535; enoyl-[acyl-carrier protein] reductase II: MKQ68_18645. Alternatively: Decanoyl-[acp] + NADP+ <=> trans-Dec-2-enoyl-[acp] + NADPH + H+ (R04962, EC 1.3.1.10). Catalysed by enoyl-[acyl-carrier protein] reductase I: MKQ68_00535.
17. Decanoyl-[acp] + Malonyl-[acyl-carrier protein] => 3-Oxododecanoyl-[acp]. Decanoyl-[acp] + Malonyl-[acyl-carrier protein] <=> 3-Oxododecanoyl-[acp] + CO2 + Acyl-carrier protein (R04963, EC 2.3.1.179, 2.3.1.41). Catalysed by 3-oxoacyl-[acyl-carrier-protein] synthase I: MKQ68_02045, MKQ68_02075, MKQ68_02100, MKQ68_17200; 3-oxoacyl-[acyl-carrier-protein] synthase II: fabF.
18. 3-Oxododecanoyl-[acp] <=> (3R)-3-Hydroxydodecanoyl-[acyl-carrier protein]. (3R)-3-Hydroxydodecanoyl-[acyl-carrier protein] + NADP+ <=> 3-Oxododecanoyl-[acp] + NADPH + H+ (R04964, EC 1.1.1.100). Catalysed by 3-oxoacyl-[acyl-carrier protein] reductase: fabG, MKQ68_20775.
19. (3R)-3-Hydroxydodecanoyl-[acyl-carrier protein] <=> trans-Dodec-2-enoyl-[acp]. (3R)-3-Hydroxydodecanoyl-[acyl-carrier protein] <=> trans-Dodec-2-enoyl-[acp] + H2O (R04965, EC 4.2.1.59). Catalysed by 3-hydroxyacyl-[acyl-carrier-protein] dehydratase: MKQ68_02125; UDP-3-O-[3-hydroxymyristoyl] N-acetylglucosamine deacetylase / 3-hydroxyacyl-[acyl-carrier-protein] dehydratase: MKQ68_24780.
20. trans-Dodec-2-enoyl-[acp] <=> Dodecanoyl-[acyl-carrier protein]. Dodecanoyl-[acyl-carrier protein] + NAD+ <=> trans-Dodec-2-enoyl-[acp] + NADH + H+ (R04724, EC 1.3.1.9). Catalysed by enoyl-[acyl-carrier protein] reductase I: MKQ68_00535; enoyl-[acyl-carrier protein] reductase II: MKQ68_18645. Alternatively: Dodecanoyl-[acyl-carrier protein] + NADP+ <=> trans-Dodec-2-enoyl-[acp] + NADPH + H+ (R04725, EC 1.3.1.10). Catalysed by enoyl-[acyl-carrier protein] reductase I: MKQ68_00535.
21. Dodecanoyl-[acyl-carrier protein] + Malonyl-[acyl-carrier protein] => 3-Oxotetradecanoyl-[acp]. Dodecanoyl-[acyl-carrier protein] + Malonyl-[acyl-carrier protein] <=> 3-Oxotetradecanoyl-[acp] + CO2 + Acyl-carrier protein (R04726, EC 2.3.1.179, 2.3.1.41). Catalysed by 3-oxoacyl-[acyl-carrier-protein] synthase I: MKQ68_02045, MKQ68_02075, MKQ68_02100, MKQ68_17200; 3-oxoacyl-[acyl-carrier-protein] synthase II: fabF.
22. 3-Oxotetradecanoyl-[acp] <=> (3R)-3-Hydroxytetradecanoyl-[acyl-carrier protein]. (3R)-3-Hydroxytetradecanoyl-[acyl-carrier protein] + NADP+ <=> 3-Oxotetradecanoyl-[acp] + NADPH + H+ (R04566, EC 1.1.1.100). Catalysed by 3-oxoacyl-[acyl-carrier protein] reductase: fabG, MKQ68_20775.
23. (3R)-3-Hydroxytetradecanoyl-[acyl-carrier protein] <=> trans-Tetradec-2-enoyl-[acp]. (3R)-3-Hydroxytetradecanoyl-[acyl-carrier protein] <=> trans-Tetradec-2-enoyl-[acp] + H2O (R04568, EC 4.2.1.59). Catalysed by 3-hydroxyacyl-[acyl-carrier-protein] dehydratase: MKQ68_02125; UDP-3-O-[3-hydroxymyristoyl] N-acetylglucosamine deacetylase / 3-hydroxyacyl-[acyl-carrier-protein] dehydratase: MKQ68_24780.
24. trans-Tetradec-2-enoyl-[acp] <=> Tetradecanoyl-[acp]. Tetradecanoyl-[acp] + NAD+ <=> trans-Tetradec-2-enoyl-[acp] + NADH + H+ (R04966, EC 1.3.1.9). Catalysed by enoyl-[acyl-carrier protein] reductase I: MKQ68_00535; enoyl-[acyl-carrier protein] reductase II: MKQ68_18645. Alternatively: Tetradecanoyl-[acp] + NADP+ <=> trans-Tetradec-2-enoyl-[acp] + NADPH + H+ (R04967, EC 1.3.1.10). Catalysed by enoyl-[acyl-carrier protein] reductase I: MKQ68_00535.
25. Tetradecanoyl-[acp] + Malonyl-[acyl-carrier protein] => 3-Oxohexadecanoyl-[acp]. Tetradecanoyl-[acp] + Malonyl-[acyl-carrier protein] <=> 3-Oxohexadecanoyl-[acp] + CO2 + Acyl-carrier protein (R04968, EC 2.3.1.179, 2.3.1.41). Catalysed by 3-oxoacyl-[acyl-carrier-protein] synthase I: MKQ68_02045, MKQ68_02075, MKQ68_02100, MKQ68_17200; 3-oxoacyl-[acyl-carrier-protein] synthase II: fabF.
26. 3-Oxohexadecanoyl-[acp] <=> (3R)-3-Hydroxypalmitoyl-[acyl-carrier protein]. (3R)-3-Hydroxypalmitoyl-[acyl-carrier protein] + NADP+ <=> 3-Oxohexadecanoyl-[acp] + NADPH + H+ (R04543, EC 1.1.1.100). Catalysed by 3-oxoacyl-[acyl-carrier protein] reductase: fabG, MKQ68_20775.
27. (3R)-3-Hydroxypalmitoyl-[acyl-carrier protein] <=> trans-Hexadec-2-enoyl-[acp]. (3R)-3-Hydroxypalmitoyl-[acyl-carrier protein] <=> trans-Hexadec-2-enoyl-[acp] + H2O (R04544, EC 4.2.1.59). Catalysed by 3-hydroxyacyl-[acyl-carrier-protein] dehydratase: MKQ68_02125; UDP-3-O-[3-hydroxymyristoyl] N-acetylglucosamine deacetylase / 3-hydroxyacyl-[acyl-carrier-protein] dehydratase: MKQ68_24780.
28. trans-Hexadec-2-enoyl-[acp] <=> Hexadecanoyl-[acp]. Hexadecanoyl-[acp] + NAD+ <=> trans-Hexadec-2-enoyl-[acp] + NADH + H+ (R04969, EC 1.3.1.9). Catalysed by enoyl-[acyl-carrier protein] reductase I: MKQ68_00535; enoyl-[acyl-carrier protein] reductase II: MKQ68_18645. Alternatively: Hexadecanoyl-[acp] + NADP+ <=> trans-Hexadec-2-enoyl-[acp] + NADPH + H+ (R04970, EC 1.3.1.10). Catalysed by enoyl-[acyl-carrier protein] reductase I: MKQ68_00535.

## Fatty acid biosynthesis, initiation (module M00082, complete in this genome)
1. Acetyl-CoA <=> Malonyl-CoA. ATP + Acetyl-CoA + HCO3- <=> ADP + Orthophosphate + Malonyl-CoA (R00742, EC 6.4.1.2). Catalysed by acetyl-CoA carboxylase, biotin carboxylase subunit: accC (MKQ68_00600), accC (MKQ68_01250); acetyl-CoA carboxylase carboxyl transferase subunit alpha: MKQ68_16455; acetyl-CoA carboxylase carboxyl transferase subunit beta: accD (MKQ68_09270); acetyl-CoA carboxylase biotin carboxyl carrier protein: accB (MKQ68_01245).
2. Malonyl-CoA => Malonyl-[acyl-carrier protein]. Malonyl-CoA + Acyl-carrier protein <=> CoA + Malonyl-[acyl-carrier protein] (R01626, EC 2.3.1.39). Catalysed by [acyl-carrier-protein] S-malonyltransferase: fabD (MKQ68_00075).
3. From the substrate of step 1: Acetyl-CoA => Acetyl-[acyl-carrier protein]. Reaction R01624.
4. Acetyl-[acyl-carrier protein] + Malonyl-[acyl-carrier protein] => Acetoacetyl-[acp]. Reaction R04355 (MKQ68_02045, MKQ68_02075, MKQ68_02100, MKQ68_17200, fabF), as in step 1 of module M00083.
- Alternative to steps 3-4: Acetyl-CoA + Malonyl-[acyl-carrier protein] => Acetoacetyl-[acp]. Acetyl-CoA + Malonyl-[acyl-carrier protein] <=> Acetoacetyl-[acp] + CoA + CO2 (R10707, EC 2.3.1.180). Catalysed by 3-oxoacyl-[acyl-carrier-protein] synthase III: MKQ68_00120, MKQ68_17230.

## Further reactions
- Hexadecanoic acid => Palmitoyl-CoA. ATP + Hexadecanoic acid + CoA <=> AMP + Palmitoyl-CoA + Diphosphate (R01280, EC 6.2.1.3). Catalysed by long-chain-fatty-acid---CoA ligase: MKQ68_05770, MKQ68_19795.
- Acyl-[acyl-carrier protein] + Malonyl-[acyl-carrier protein] => 3-Oxoacyl-[acyl-carrier protein]. Acyl-[acyl-carrier protein] + Malonyl-[acyl-carrier protein] <=> 3-Oxoacyl-[acyl-carrier protein] + CO2 + Acyl-carrier protein (R02768, EC 2.3.1.179, 2.3.1.41). Catalysed by 3-oxoacyl-[acyl-carrier-protein] synthase I: MKQ68_02045, MKQ68_02075, MKQ68_02100, MKQ68_17200; 3-oxoacyl-[acyl-carrier-protein] synthase II: fabF.
- 3-Oxoacyl-[acyl-carrier protein] <=> (3R)-3-Hydroxyacyl-[acyl-carrier protein]. (3R)-3-Hydroxyacyl-[acyl-carrier protein] + NADP+ <=> 3-Oxoacyl-[acyl-carrier protein] + NADPH + H+ (R02767, EC 1.1.1.100). Catalysed by 3-oxoacyl-[acyl-carrier protein] reductase: fabG, MKQ68_20775.
- (3R)-3-Hydroxyacyl-[acyl-carrier protein] <=> trans-2,3-Dehydroacyl-[acyl-carrier protein]. (3R)-3-Hydroxyacyl-[acyl-carrier protein] <=> trans-2,3-Dehydroacyl-[acyl-carrier protein] + H2O (R10208, EC 4.2.1.59). Catalysed by 3-hydroxyacyl-[acyl-carrier-protein] dehydratase: MKQ68_02125; UDP-3-O-[3-hydroxymyristoyl] N-acetylglucosamine deacetylase / 3-hydroxyacyl-[acyl-carrier-protein] dehydratase: MKQ68_24780.
- trans-2,3-Dehydroacyl-[acyl-carrier protein] <=> Acyl-[acyl-carrier protein]. Acyl-[acyl-carrier protein] + NAD+ <=> trans-2,3-Dehydroacyl-[acyl-carrier protein] + NADH + H+ (R01403, EC 1.3.1.9). Catalysed by enoyl-[acyl-carrier protein] reductase I: MKQ68_00535; enoyl-[acyl-carrier protein] reductase II: MKQ68_18645.
- trans-2,3-Dehydroacyl-[acyl-carrier protein] <=> Acyl-[acyl-carrier protein]. Acyl-[acyl-carrier protein] + NADP+ <=> trans-2,3-Dehydroacyl-[acyl-carrier protein] + NADPH + H+ (R01404, EC 1.3.1.10). Catalysed by enoyl-[acyl-carrier protein] reductase I: MKQ68_00535.
- Hexadecanoyl-[acp] + Malonyl-[acyl-carrier protein] => 3-Oxostearoyl-[acp]. Hexadecanoyl-[acp] + Malonyl-[acyl-carrier protein] <=> 3-Oxostearoyl-[acp] + Acyl-carrier protein + CO2 (R07762, EC 2.3.1.179, 2.3.1.41). Catalysed by 3-oxoacyl-[acyl-carrier-protein] synthase I: MKQ68_02045, MKQ68_02075, MKQ68_02100, MKQ68_17200; 3-oxoacyl-[acyl-carrier-protein] synthase II: fabF.
- 3-Oxostearoyl-[acp] <=> (3R)-3-Hydroxyoctadecanoyl-[acyl-carrier protein]. 3-Oxostearoyl-[acp] + NADPH + H+ <=> (3R)-3-Hydroxyoctadecanoyl-[acyl-carrier protein] + NADP+ (R07763, EC 1.1.1.100). Catalysed by 3-oxoacyl-[acyl-carrier protein] reductase: fabG, MKQ68_20775.
- (3R)-3-Hydroxyoctadecanoyl-[acyl-carrier protein] <=> (2E)-Octadecenoyl-[acp]. (3R)-3-Hydroxyoctadecanoyl-[acyl-carrier protein] <=> (2E)-Octadecenoyl-[acp] + H2O (R07764, EC 2.3.1.-, 4.2.1.-). Catalysed by 3-hydroxyacyl-[acyl-carrier-protein] dehydratase: MKQ68_02125.
- (2E)-Octadecenoyl-[acp] <=> Octadecanoyl-[acyl-carrier protein]. (2E)-Octadecenoyl-[acp] + NADH + H+ <=> Octadecanoyl-[acyl-carrier protein] + NAD+ (R07765, EC 1.3.1.9). Catalysed by enoyl-[acyl-carrier protein] reductase I: MKQ68_00535; enoyl-[acyl-carrier protein] reductase II: MKQ68_18645.
- Long-chain fatty acid => Long-chain acyl-CoA. ATP + Long-chain fatty acid + CoA <=> AMP + Diphosphate + Long-chain acyl-CoA (R00390, EC 6.2.1.3). Catalysed by long-chain-fatty-acid---CoA ligase: MKQ68_05770, MKQ68_19795.

## Modules complete in this genome
- beta-Oxidation, acyl-CoA synthesis (M00086)
- Fatty acid biosynthesis, initiation (M00082)
- Fatty acid biosynthesis, elongation (M00083)
